Organism: Phalaenopsis equestris
Source: PlantRegMap (part 2 of 2)

Genes with the motif in their promoter, continued:
PEQU_06139, PEQU_16470, PEQU_11612, PEQU_37476, PEQU_08032, PEQU_36657, PEQU_38975, PEQU_08767, PEQU_07726, PEQU_15746, PEQU_15451, PEQU_16434, PEQU_31644, PEQU_12932, PEQU_32357, PEQU_36547, PEQU_15474, PEQU_10300, PEQU_12139, PEQU_23932, PEQU_35473, PEQU_38844, PEQU_22967, PEQU_14453, PEQU_31345,
PEQU_13936, PEQU_19580, PEQU_37259, PEQU_26150, PEQU_06477, PEQU_05844, PEQU_26723, PEQU_16973, PEQU_38436, PEQU_03840, PEQU_07236, PEQU_02636, PEQU_17477, PEQU_01247, PEQU_06078, PEQU_13296, PEQU_05041, PEQU_28131, PEQU_00728, PEQU_15615, PEQU_03396, PEQU_06943, PEQU_38036, PEQU_33543, PEQU_41439,
PEQU_23568, PEQU_28870, PEQU_05094, PEQU_09770, PEQU_00294, PEQU_26040, PEQU_04201, PEQU_15700, PEQU_04982, PEQU_26553, PEQU_17724, PEQU_28155, PEQU_00143, PEQU_05593, PEQU_41568, PEQU_27976, PEQU_01784, PEQU_13443, PEQU_35098, PEQU_30915, PEQU_37821, PEQU_10341, PEQU_00577, PEQU_13302, PEQU_14120,
PEQU_03186, PEQU_03726, PEQU_09600, PEQU_28834, PEQU_32904, PEQU_12458, PEQU_25834, PEQU_14959, PEQU_25105, PEQU_16239, PEQU_32698, PEQU_37094, PEQU_13401, PEQU_05512, PEQU_27710, PEQU_37332, PEQU_12145, PEQU_37541, PEQU_14344, PEQU_15998, PEQU_22770, PEQU_20014, PEQU_20395, PEQU_08489, PEQU_23805,
PEQU_38391, PEQU_24149, PEQU_13695, PEQU_08375, PEQU_12550, PEQU_20646, PEQU_28769, PEQU_01809, PEQU_12676, PEQU_07157, PEQU_02095, PEQU_01009, PEQU_30377, PEQU_33022, PEQU_20079, PEQU_23335, PEQU_40818, PEQU_28759, PEQU_24880, PEQU_05356, PEQU_21481, PEQU_18525, PEQU_05688, PEQU_19371, PEQU_04233,
PEQU_13627, PEQU_23957, PEQU_24299, PEQU_21281, PEQU_01950, PEQU_28913, PEQU_27573, PEQU_15726, PEQU_14884, PEQU_00707, PEQU_09141, PEQU_00656, PEQU_22472, PEQU_15235, PEQU_06151, PEQU_38581, PEQU_01638, PEQU_08406, PEQU_13675, PEQU_27200, PEQU_09645, PEQU_38699, PEQU_12276, PEQU_39370, PEQU_34373,
PEQU_06551, PEQU_05543, PEQU_14187, PEQU_28651, PEQU_38481, PEQU_35279, PEQU_34204, PEQU_24215, PEQU_28235, PEQU_02294, PEQU_06849, PEQU_21076, PEQU_19305, PEQU_02658, PEQU_02618, PEQU_10162, PEQU_28665, PEQU_16688, PEQU_19264, PEQU_12241, PEQU_08724, PEQU_06120, PEQU_02959, PEQU_41781, PEQU_00825,
PEQU_27983, PEQU_17778, PEQU_15204, PEQU_11835, PEQU_17270, PEQU_39920, PEQU_13429, PEQU_18730, PEQU_02358, PEQU_14109, PEQU_09133, PEQU_04776, PEQU_30990, PEQU_20438, PEQU_18196, PEQU_21891, PEQU_02502, PEQU_25266, PEQU_18360, PEQU_08101, PEQU_18361, PEQU_22622, PEQU_01751, PEQU_16990, PEQU_05578,
PEQU_04715, PEQU_08952, PEQU_20342, PEQU_03390, PEQU_13243, PEQU_10577, PEQU_09060, PEQU_13841, PEQU_06050, PEQU_26117, PEQU_40784, PEQU_04484, PEQU_38480, PEQU_20918, PEQU_09063, PEQU_15635, PEQU_41879, PEQU_03769, PEQU_40602, PEQU_36562, PEQU_26303, PEQU_41645, PEQU_15595, PEQU_23080, PEQU_02580,
PEQU_01951, PEQU_32783, PEQU_18599, PEQU_10375, PEQU_17280, PEQU_18868, PEQU_33213, PEQU_26432, PEQU_09032, PEQU_09845, PEQU_12164, PEQU_20116, PEQU_21119, PEQU_10225, PEQU_31729, PEQU_00101, PEQU_06662, PEQU_27135, PEQU_18351, PEQU_15054, PEQU_17565, PEQU_12675, PEQU_18954, PEQU_15277, PEQU_42242,
PEQU_27956, PEQU_15538, PEQU_14667, PEQU_13253, PEQU_27600, PEQU_19833, PEQU_38196, PEQU_33382, PEQU_00232, PEQU_35925, PEQU_06661, PEQU_30038, PEQU_26563, PEQU_07516, PEQU_15623, PEQU_19301, PEQU_04617, PEQU_26440, PEQU_41803, PEQU_04074, PEQU_04466, PEQU_30030, PEQU_16211, PEQU_23305, PEQU_03876,
PEQU_10604, PEQU_07258, PEQU_00142, PEQU_08286, PEQU_29008, PEQU_14015, PEQU_37330, PEQU_18124, PEQU_07787, PEQU_00319, PEQU_17601, PEQU_08105, PEQU_10887, PEQU_15055, PEQU_00515, PEQU_12419, PEQU_12806, PEQU_40158, PEQU_10636, PEQU_08012, PEQU_10874, PEQU_04735, PEQU_00113, PEQU_15112, PEQU_13956,
PEQU_14161, PEQU_13289, PEQU_17865, PEQU_03229, PEQU_15398, PEQU_15207, PEQU_11890, PEQU_17391, PEQU_30319, PEQU_08580, PEQU_23378, PEQU_31237, PEQU_03847, PEQU_22097, PEQU_08480, PEQU_02148, PEQU_03819, PEQU_09363, PEQU_25354, PEQU_17512, PEQU_05541, PEQU_23361, PEQU_05689, PEQU_13023, PEQU_09090,
PEQU_12382, PEQU_16720, PEQU_35673, PEQU_08920, PEQU_40609, PEQU_22278, PEQU_14590, PEQU_20363, PEQU_01066, PEQU_24038, PEQU_04719, PEQU_29257, PEQU_01941, PEQU_07750, PEQU_00743, PEQU_27413, PEQU_04692, PEQU_11572, PEQU_10539, PEQU_09756, PEQU_04603, PEQU_35388, PEQU_28433, PEQU_31301, PEQU_27354,
PEQU_39565, PEQU_11256, PEQU_16022, PEQU_03124, PEQU_26172, PEQU_11806, PEQU_00234, PEQU_00718, PEQU_13713, PEQU_11552, PEQU_17980, PEQU_15414, PEQU_12543, PEQU_11648, PEQU_01721, PEQU_30220, PEQU_06617, PEQU_15403, PEQU_06318, PEQU_15738, PEQU_01465, PEQU_13699, PEQU_01805, PEQU_13940, PEQU_03419,
PEQU_32889, PEQU_31289, PEQU_32766, PEQU_03772, PEQU_05306, PEQU_18315, PEQU_31358, PEQU_12019, PEQU_27718, PEQU_06458, PEQU_08983, PEQU_31104, PEQU_02005, PEQU_38338, PEQU_38033, PEQU_04841, PEQU_37790, PEQU_01516, PEQU_17595, PEQU_21428, PEQU_33754, PEQU_40583, PEQU_06959, PEQU_06520, PEQU_41027,
PEQU_38085, PEQU_27410, PEQU_20100, PEQU_28020, PEQU_03366, PEQU_30882, PEQU_34416, PEQU_10745, PEQU_38466, PEQU_18501, PEQU_33271, PEQU_39789, PEQU_39807, PEQU_00433, PEQU_34012, PEQU_20359, PEQU_33239, PEQU_01983, PEQU_04620, PEQU_23281, PEQU_37196, PEQU_08267, PEQU_29996, PEQU_03268, PEQU_12691,
PEQU_39593, PEQU_15759, PEQU_10470, PEQU_15389, PEQU_02540, PEQU_35763, PEQU_12042, PEQU_15805, PEQU_19270, PEQU_11814, PEQU_29020, PEQU_02548, PEQU_01338, PEQU_00526, PEQU_29024, PEQU_37284, PEQU_00283, PEQU_09794, PEQU_19966, PEQU_09210, PEQU_00219, PEQU_36699, PEQU_36242, PEQU_19749, PEQU_22201,
PEQU_15895, PEQU_13758, PEQU_31812, PEQU_27911, PEQU_10760, PEQU_23861, PEQU_10431, PEQU_13367, PEQU_21675, PEQU_04555, PEQU_05206, PEQU_09772, PEQU_24589, PEQU_01352, PEQU_30901, PEQU_16699, PEQU_39597, PEQU_32633, PEQU_11120, PEQU_04681, PEQU_00722, PEQU_14346, PEQU_32012, PEQU_14248, PEQU_11716,
PEQU_17353, PEQU_23053, PEQU_02863, PEQU_01012, PEQU_04220, PEQU_27935, PEQU_22211, PEQU_12204, PEQU_41250, PEQU_11699, PEQU_13544, PEQU_06125, PEQU_25174, PEQU_18281, PEQU_04281, PEQU_28722, PEQU_09288, PEQU_18928, PEQU_26196, PEQU_03050, PEQU_04637, PEQU_07773, PEQU_11305, PEQU_10469, PEQU_01439,
PEQU_40374, PEQU_12649, PEQU_00486, PEQU_03049, PEQU_35283, PEQU_16087, PEQU_16194, PEQU_13479, PEQU_23321, PEQU_06284, PEQU_10318, PEQU_05933, PEQU_01029, PEQU_09790, PEQU_04562, PEQU_20555, PEQU_00906, PEQU_16240, PEQU_01376, PEQU_03872, PEQU_03020, PEQU_12920, PEQU_02419, PEQU_00051, PEQU_22798,
PEQU_04513, PEQU_38953, PEQU_08377, PEQU_09464, PEQU_10911, PEQU_12880, PEQU_18154, PEQU_17531, PEQU_15891, PEQU_15170, PEQU_11745, PEQU_04701, PEQU_04814, PEQU_31292, PEQU_00941, PEQU_03382, PEQU_02848, PEQU_38692, PEQU_11397, PEQU_22928, PEQU_31638, PEQU_21538, PEQU_07207, PEQU_14739, PEQU_05062,
PEQU_23719, PEQU_11061, PEQU_25097, PEQU_22870, PEQU_41537, PEQU_25330, PEQU_06076, PEQU_19398, PEQU_38961, PEQU_17279, PEQU_09335, PEQU_07235, PEQU_38163, PEQU_13353, PEQU_21750, PEQU_30855, PEQU_10642, PEQU_05351, PEQU_31351, PEQU_02599, PEQU_21241, PEQU_13935, PEQU_09212, PEQU_18742, PEQU_11357,
PEQU_20450, PEQU_14552, PEQU_04121, PEQU_14142, PEQU_20037, PEQU_18073, PEQU_38043, PEQU_13532, PEQU_01312, PEQU_06741, PEQU_14520, PEQU_32593, PEQU_13444, PEQU_15211, PEQU_20638, PEQU_17145, PEQU_25821, PEQU_26176, PEQU_41169, PEQU_24844, PEQU_10717, PEQU_10613, PEQU_27045, PEQU_28616, PEQU_27719,
PEQU_30357, PEQU_24337, PEQU_12757, PEQU_11192, PEQU_07615, PEQU_42246, PEQU_37158, PEQU_12608, PEQU_15836, PEQU_14600, PEQU_14910, PEQU_19645, PEQU_04414, PEQU_39975, PEQU_12950, PEQU_03742, PEQU_05584, PEQU_12192, PEQU_12595, PEQU_37366, PEQU_12230, PEQU_12250, PEQU_23184, PEQU_14865, PEQU_25198,
PEQU_00401, PEQU_16201, PEQU_34127, PEQU_08292, PEQU_02752, PEQU_28903, PEQU_33087, PEQU_14391, PEQU_03117, PEQU_41223, PEQU_04809, PEQU_21694, PEQU_33548, PEQU_30952, PEQU_20262, PEQU_40505, PEQU_39252, PEQU_05045, PEQU_12582, PEQU_04514, PEQU_33808, PEQU_08156, PEQU_06835, PEQU_07830, PEQU_15797,
PEQU_15911, PEQU_30373, PEQU_18371, PEQU_32399, PEQU_25894, PEQU_18318, PEQU_02641, PEQU_04457, PEQU_23755, PEQU_34921, PEQU_40469, PEQU_03563, PEQU_00851, PEQU_03403, PEQU_07434, PEQU_22072, PEQU_06878, PEQU_35983, PEQU_09322, PEQU_02872, PEQU_26385, PEQU_00838, PEQU_07650, PEQU_18957, PEQU_06221,
PEQU_23404, PEQU_06086, PEQU_23942, PEQU_10989, PEQU_19127, PEQU_32625, PEQU_15995, PEQU_23971, PEQU_36623, PEQU_15060, PEQU_23236, PEQU_24546, PEQU_00039, PEQU_29267, PEQU_41141, PEQU_09671, PEQU_32506, PEQU_11939, PEQU_13469, PEQU_10697, PEQU_26795, PEQU_30477, PEQU_41775, PEQU_18131, PEQU_35687,
PEQU_01879, PEQU_21397, PEQU_01540, PEQU_00895, PEQU_00636, PEQU_01843, PEQU_41825, PEQU_12752, PEQU_12909, PEQU_37758, PEQU_27756, PEQU_30711, PEQU_28128, PEQU_14904, PEQU_13288, PEQU_15169, PEQU_02570, PEQU_19955, PEQU_07935, PEQU_09337, PEQU_41697, PEQU_32482, PEQU_04138, PEQU_40066, PEQU_29807,
PEQU_39559, PEQU_25942, PEQU_06634, PEQU_03839, PEQU_01040, PEQU_15034, PEQU_03911, PEQU_16438, PEQU_04328, PEQU_38694, PEQU_39860, PEQU_11309, PEQU_07584, PEQU_21432, PEQU_07666, PEQU_36202, PEQU_25945, PEQU_25483, PEQU_18593, PEQU_11636, PEQU_03330, PEQU_13566, PEQU_41508, PEQU_04822, PEQU_06328,
PEQU_09539, PEQU_30005, PEQU_33374, PEQU_21551, PEQU_18918, PEQU_05164, PEQU_24057, PEQU_19229, PEQU_11667, PEQU_28564, PEQU_02714, PEQU_32521, PEQU_11235, PEQU_26686, PEQU_03582, PEQU_19664, PEQU_04987, PEQU_38965, PEQU_05810, PEQU_04065, PEQU_12733, PEQU_29022, PEQU_05636, PEQU_26995, PEQU_03076,
PEQU_02790, PEQU_38676, PEQU_26975, PEQU_38496, PEQU_40388, PEQU_23496, PEQU_11608, PEQU_37520, PEQU_09033, PEQU_18234, PEQU_23566, PEQU_35542, PEQU_41297, PEQU_21064, PEQU_17786, PEQU_12735, PEQU_14764, PEQU_29869, PEQU_04142, PEQU_15524, PEQU_36874, PEQU_39044, PEQU_16543, PEQU_01647, PEQU_14026,
PEQU_15798, PEQU_26847, PEQU_23958, PEQU_02092, PEQU_18509, PEQU_07980, PEQU_10337, PEQU_04664, PEQU_19736, PEQU_08910, PEQU_25271, PEQU_21519, PEQU_28508, PEQU_04698, PEQU_15641, PEQU_35471, PEQU_02102, PEQU_09826, PEQU_07803, PEQU_39022, PEQU_28213, PEQU_06488, PEQU_02333, PEQU_13541, PEQU_18098,
PEQU_19437, PEQU_37625, PEQU_41150, PEQU_02517, PEQU_37868, PEQU_11530, PEQU_10245, PEQU_07398, PEQU_20360, PEQU_22291, PEQU_31429, PEQU_04832, PEQU_06512, PEQU_12110, PEQU_07583, PEQU_07428, PEQU_02989, PEQU_05558, PEQU_07767, PEQU_33809, PEQU_21145, PEQU_15875, PEQU_27185, PEQU_22445, PEQU_33215,
PEQU_11359, PEQU_29058, PEQU_38602, PEQU_27843, PEQU_21418, PEQU_14319, PEQU_39926, PEQU_03721, PEQU_06870, PEQU_16007, PEQU_13522, PEQU_28410, PEQU_03239, PEQU_38438, PEQU_17584, PEQU_05751, PEQU_04815, PEQU_06851, PEQU_23286, PEQU_18827, PEQU_03402, PEQU_01017, PEQU_25465, PEQU_08227, PEQU_11851,
PEQU_07485, PEQU_40706, PEQU_28176, PEQU_28658, PEQU_01102, PEQU_33398, PEQU_11226, PEQU_03503, PEQU_27048, PEQU_04810, PEQU_34715, PEQU_30230, PEQU_14555, PEQU_19212, PEQU_32824, PEQU_17816, PEQU_13199, PEQU_12152, PEQU_18564, PEQU_33214, PEQU_09544, PEQU_31817, PEQU_19623, PEQU_02869, PEQU_15315,
PEQU_05785, PEQU_09240, PEQU_18919, PEQU_15443, PEQU_06350, PEQU_24039, PEQU_25740, PEQU_16366, PEQU_19739, PEQU_18597, PEQU_08863, PEQU_21062, PEQU_07979, PEQU_06426, PEQU_38108, PEQU_14411, PEQU_07399, PEQU_21699, PEQU_01279, PEQU_31483, PEQU_03478, PEQU_17591, PEQU_04817, PEQU_25854, PEQU_34623,
PEQU_04005, PEQU_22724, PEQU_14889, PEQU_18372, PEQU_07408, PEQU_38599, PEQU_15452, PEQU_11500, PEQU_05754, PEQU_05102, PEQU_20735, PEQU_31964, PEQU_07886, PEQU_03238, PEQU_06667, PEQU_23414, PEQU_26818, PEQU_10328, PEQU_40593, PEQU_07805, PEQU_02307, PEQU_11119, PEQU_13278, PEQU_38611, PEQU_27963,
PEQU_14212, PEQU_18642, PEQU_12232, PEQU_21427, PEQU_03163, PEQU_19204, PEQU_00750, PEQU_29952, PEQU_35959, PEQU_20365, PEQU_38797, PEQU_38359, PEQU_12718, PEQU_09021, PEQU_14507, PEQU_21085, PEQU_26327, PEQU_25905, PEQU_15193, PEQU_14005, PEQU_20792, PEQU_07509, PEQU_11444, PEQU_13251, PEQU_28118,
PEQU_31674, PEQU_12095, PEQU_25849, PEQU_23306, PEQU_40116, PEQU_05117, PEQU_02514, PEQU_04460, PEQU_10465, PEQU_02784, PEQU_14467, PEQU_03244, PEQU_28533, PEQU_15341, PEQU_23565, PEQU_02596, PEQU_38336, PEQU_11599, PEQU_26703, PEQU_15710, PEQU_31382, PEQU_00736, PEQU_38872, PEQU_06828, PEQU_11803,
PEQU_12833, PEQU_14367, PEQU_03338, PEQU_29761, PEQU_15035, PEQU_00926, PEQU_00818, PEQU_00029, PEQU_18170, PEQU_09854, PEQU_34040, PEQU_02440, PEQU_11651, PEQU_16170, PEQU_31008, PEQU_09273, PEQU_03484, PEQU_30835, PEQU_11990, PEQU_24808, PEQU_11710, PEQU_05766, PEQU_04078, PEQU_08797, PEQU_30294,
PEQU_41308, PEQU_41448, PEQU_12057, PEQU_13230, PEQU_06755, PEQU_09526, PEQU_32937, PEQU_22331, PEQU_21104, PEQU_19113, PEQU_05415, PEQU_00259, PEQU_31800, PEQU_03103, PEQU_31737, PEQU_06302, PEQU_12965, PEQU_17268, PEQU_08537, PEQU_30304, PEQU_20050, PEQU_23071, PEQU_08762, PEQU_19860, PEQU_19274,
PEQU_05772, PEQU_13413, PEQU_21252, PEQU_34113, PEQU_00937, PEQU_14152, PEQU_08491, PEQU_11292, PEQU_22702, PEQU_19041, PEQU_33360, PEQU_21856, PEQU_18641, PEQU_11332, PEQU_10777, PEQU_27192, PEQU_41580, PEQU_11979, PEQU_25037, PEQU_24582, PEQU_09146, PEQU_00511, PEQU_21465, PEQU_35060, PEQU_21831,
PEQU_22769, PEQU_26109, PEQU_13274, PEQU_37856, PEQU_14673, PEQU_20291, PEQU_20281, PEQU_28947, PEQU_40956, PEQU_15337, PEQU_40390, PEQU_40922, PEQU_22372, PEQU_14840, PEQU_41791, PEQU_14676, PEQU_09836, PEQU_04279, PEQU_37951, PEQU_23590, PEQU_08196, PEQU_38947, PEQU_08450, PEQU_41809, PEQU_39443,
PEQU_20462, PEQU_28773, PEQU_02208, PEQU_41166, PEQU_35836, PEQU_30631, PEQU_14905, PEQU_12518, PEQU_13409, PEQU_32322, PEQU_12383, PEQU_14540, PEQU_07894, PEQU_12065, PEQU_21426, PEQU_01507, PEQU_03788, PEQU_15772, PEQU_08161, PEQU_28005, PEQU_37682, PEQU_25453, PEQU_06846, PEQU_41823, PEQU_02786,
PEQU_13016, PEQU_09169, PEQU_20273, PEQU_09051, PEQU_19638, PEQU_03533, PEQU_38406, PEQU_09294, PEQU_28520, PEQU_18518, PEQU_36203, PEQU_07271, PEQU_13205, PEQU_12347, PEQU_09616, PEQU_38786, PEQU_26000, PEQU_42217, PEQU_02602, PEQU_10729, PEQU_32794, PEQU_20659, PEQU_40098, PEQU_04343, PEQU_25641,
PEQU_06326, PEQU_18008, PEQU_20114, PEQU_28011, PEQU_00075, PEQU_02316, PEQU_31789, PEQU_38923, PEQU_36293, PEQU_40483, PEQU_00953, PEQU_12285, PEQU_16541, PEQU_16705, PEQU_32616, PEQU_11578, PEQU_34109, PEQU_42271, PEQU_41255, PEQU_38475, PEQU_05927, PEQU_26524, PEQU_04109, PEQU_04477, PEQU_31712,
PEQU_04657, PEQU_11782, PEQU_13679, PEQU_31494, PEQU_08318, PEQU_28079, PEQU_10312, PEQU_07340, PEQU_07054, PEQU_39936, PEQU_01780, PEQU_16232, PEQU_41376, PEQU_41385, PEQU_17053, PEQU_35800, PEQU_26244, PEQU_23774, PEQU_21453, PEQU_10543, PEQU_39456, PEQU_05090, PEQU_32778, PEQU_13452, PEQU_20543,
PEQU_39878, PEQU_06600, PEQU_14936, PEQU_27197, PEQU_42042, PEQU_05354, PEQU_11477, PEQU_33827, PEQU_15028, PEQU_00976, PEQU_14919, PEQU_07260, PEQU_15122, PEQU_17648, PEQU_06313, PEQU_10137, PEQU_18027, PEQU_04402, PEQU_06189, PEQU_03457, PEQU_26906, PEQU_32210, PEQU_08458, PEQU_28293, PEQU_04869,
PEQU_14054, PEQU_15427, PEQU_10557, PEQU_39236, PEQU_15057, PEQU_41659, PEQU_30798, PEQU_30569, PEQU_00991, PEQU_15191, PEQU_07290, PEQU_03135, PEQU_41521, PEQU_11659, PEQU_30647, PEQU_11108, PEQU_28407, PEQU_34035, PEQU_06887, PEQU_07048, PEQU_21507, PEQU_15951, PEQU_22614, PEQU_08354, PEQU_25627,
PEQU_41867, PEQU_04566, PEQU_27170, PEQU_18176, PEQU_17026, PEQU_39504, PEQU_22758, PEQU_22037, PEQU_10198, PEQU_11479, PEQU_18754, PEQU_19691, PEQU_31513, PEQU_24200, PEQU_11892, PEQU_11344, PEQU_04799, PEQU_21073, PEQU_17247, PEQU_10825, PEQU_30031, PEQU_14820, PEQU_19019, PEQU_33720, PEQU_09049,
PEQU_01619, PEQU_13290, PEQU_03197, PEQU_17894, PEQU_27181, PEQU_22820, PEQU_04270, PEQU_20639, PEQU_14924, PEQU_24375, PEQU_10294, PEQU_15356, PEQU_09044, PEQU_35126, PEQU_20562, PEQU_14502, PEQU_17820, PEQU_29913, PEQU_16437, PEQU_12812, PEQU_11802, PEQU_06435, PEQU_21850, PEQU_42223, PEQU_04367,
PEQU_30689, PEQU_04418, PEQU_40153, PEQU_33537, PEQU_07418, PEQU_00523, PEQU_08883, PEQU_14314, PEQU_06768, PEQU_15143, PEQU_18194, PEQU_03635, PEQU_23550, PEQU_06157, PEQU_41572, PEQU_25839, PEQU_40899, PEQU_01459, PEQU_33020, PEQU_07316, PEQU_35341, PEQU_03481, PEQU_17021, PEQU_13545, PEQU_28956,
PEQU_07745, PEQU_02667, PEQU_29895, PEQU_08631, PEQU_12686, PEQU_25124, PEQU_20086, PEQU_23689, PEQU_10093, PEQU_36155, PEQU_30396, PEQU_09018, PEQU_18763, PEQU_18752, PEQU_20626, PEQU_00550, PEQU_31398, PEQU_08725, PEQU_21688, PEQU_20463, PEQU_23744, PEQU_15081, PEQU_40552, PEQU_40556, PEQU_06873,
PEQU_21552, PEQU_01360, PEQU_25099, PEQU_03528, PEQU_03121, PEQU_06536, PEQU_37885, PEQU_39448, PEQU_16526, PEQU_11127, PEQU_24398, PEQU_09863, PEQU_35564, PEQU_36905, PEQU_21102, PEQU_38365, PEQU_00331, PEQU_14345, PEQU_07426, PEQU_02598, PEQU_32769, PEQU_22868, PEQU_01528, PEQU_38405, PEQU_05551,
PEQU_07792, PEQU_17256, PEQU_23231, PEQU_13360, PEQU_07293, PEQU_34624, PEQU_00121, PEQU_04160, PEQU_28946, PEQU_02426, PEQU_24884, PEQU_30865, PEQU_30702, PEQU_16424, PEQU_07498, PEQU_37649, PEQU_05700, PEQU_26380, PEQU_30164, PEQU_38772, PEQU_13888, PEQU_13765, PEQU_08207, PEQU_40744, PEQU_34984,
PEQU_23220, PEQU_26170, PEQU_00442, PEQU_29856, PEQU_00997, PEQU_23798, PEQU_28649, PEQU_32094, PEQU_10279, PEQU_27924, PEQU_12391, PEQU_00964, PEQU_03413, PEQU_29051, PEQU_29209, PEQU_30303, PEQU_36106, PEQU_40669, PEQU_31083, PEQU_31569, PEQU_11768, PEQU_37637, PEQU_03784, PEQU_08358, PEQU_27099,
PEQU_14849, PEQU_18930, PEQU_09787, PEQU_11470, PEQU_25542, PEQU_33999, PEQU_23680, PEQU_35094, PEQU_02264, PEQU_29361, PEQU_38969, PEQU_01874, PEQU_06996, PEQU_16729, PEQU_09964, PEQU_07696, PEQU_14917, PEQU_24640, PEQU_07972, PEQU_02608, PEQU_00244, PEQU_00680, PEQU_34019, PEQU_06101, PEQU_27546,
PEQU_08557, PEQU_05552, PEQU_17906, PEQU_06827, PEQU_31323, PEQU_07579, PEQU_12836, PEQU_02056, PEQU_08459, PEQU_01764, PEQU_30094, PEQU_07077, PEQU_14006, PEQU_02068, PEQU_00924, PEQU_08843, PEQU_22283, PEQU_22534, PEQU_28067, PEQU_17646, PEQU_36722, PEQU_04925, PEQU_17379, PEQU_23858, PEQU_25410,
PEQU_09639, PEQU_06678, PEQU_17535, PEQU_41083, PEQU_36164, PEQU_22817, PEQU_19529, PEQU_18798, PEQU_20883, PEQU_30359, PEQU_31462, PEQU_00253, PEQU_10749, PEQU_01182, PEQU_02924, PEQU_34665, PEQU_22982, PEQU_38553, PEQU_10823, PEQU_01410, PEQU_15430, PEQU_12677, PEQU_33129, PEQU_31537, PEQU_21810,
PEQU_03594, PEQU_00146, PEQU_22475, PEQU_01116, PEQU_41748, PEQU_24260, PEQU_07128, PEQU_31516, PEQU_17989, PEQU_21535, PEQU_15030, PEQU_20802, PEQU_16202, PEQU_27916, PEQU_24186, PEQU_12409, PEQU_12493, PEQU_18227, PEQU_28577, PEQU_03348, PEQU_39344, PEQU_18458, PEQU_17167, PEQU_03759, PEQU_26225,
PEQU_14583, PEQU_13455, PEQU_17587, PEQU_12573, PEQU_21287, PEQU_11183, PEQU_10567, PEQU_39272, PEQU_07286, PEQU_14060, PEQU_10262, PEQU_41276, PEQU_06046, PEQU_02907, PEQU_11980, PEQU_33886, PEQU_11967, PEQU_11968, PEQU_19369, PEQU_31098, PEQU_11038, PEQU_11410, PEQU_21714, PEQU_09447, PEQU_04853,
PEQU_08887, PEQU_42049, PEQU_28426, PEQU_15560, PEQU_17369, PEQU_09886, PEQU_32227, PEQU_08635, PEQU_04645, PEQU_00735, PEQU_38785, PEQU_07644, PEQU_08099, PEQU_16335, PEQU_15899, PEQU_11711, PEQU_39340, PEQU_33858, PEQU_42108, PEQU_29955, PEQU_39476, PEQU_22352, PEQU_11396, PEQU_24085, PEQU_01478,
PEQU_24418, PEQU_08784, PEQU_01611, PEQU_36041, PEQU_20825, PEQU_18189, PEQU_21479, PEQU_01908, PEQU_16389, PEQU_07263, PEQU_19242, PEQU_16522, PEQU_25459, PEQU_19767, PEQU_25143, PEQU_26400, PEQU_30924, PEQU_10999, PEQU_31194, PEQU_32112, PEQU_12969, PEQU_18615, PEQU_26141, PEQU_23209, PEQU_12219,
PEQU_17354, PEQU_41063, PEQU_10961, PEQU_32696, PEQU_19668, PEQU_08034, PEQU_03593, PEQU_10413, PEQU_34379, PEQU_27110, PEQU_00558, PEQU_14328, PEQU_17203, PEQU_07332, PEQU_22025, PEQU_09117, PEQU_19073, PEQU_17487, PEQU_06655, PEQU_03972, PEQU_22029, PEQU_40571, PEQU_14920, PEQU_25093, PEQU_20514,
PEQU_16466, PEQU_31780, PEQU_41117, PEQU_22272, PEQU_14799, PEQU_10004, PEQU_20259, PEQU_12869, PEQU_00166, PEQU_40791, PEQU_18769, PEQU_42003, PEQU_14888, PEQU_07554, PEQU_08785, PEQU_27286, PEQU_12598, PEQU_04750, PEQU_24567, PEQU_08313, PEQU_16339, PEQU_04476, PEQU_04461, PEQU_29633, PEQU_22951,
PEQU_28889, PEQU_24573, PEQU_02109, PEQU_07939, PEQU_04640, PEQU_32431, PEQU_16549, PEQU_31901, PEQU_18986, PEQU_25582, PEQU_41619, PEQU_25988, PEQU_12486, PEQU_31394, PEQU_06190, PEQU_25437, PEQU_35252, PEQU_36961, PEQU_05531, PEQU_21246, PEQU_01473, PEQU_23709, PEQU_22455, PEQU_16213, PEQU_09793,
PEQU_40987, PEQU_13460, PEQU_08405, PEQU_41403, PEQU_10990, PEQU_18764, PEQU_06526, PEQU_36280, PEQU_15186, PEQU_33825, PEQU_05529, PEQU_29321, PEQU_06752, PEQU_13646, PEQU_39384, PEQU_29642, PEQU_29931, PEQU_41059, PEQU_14592, PEQU_04545, PEQU_02614, PEQU_15246, PEQU_25673, PEQU_06424, PEQU_27140,
PEQU_12832, PEQU_16939, PEQU_33199, PEQU_22035, PEQU_06183, PEQU_01714, PEQU_10127, PEQU_24191, PEQU_02972, PEQU_31374, PEQU_35680, PEQU_35280, PEQU_02539, PEQU_25264, PEQU_15350, PEQU_06397, PEQU_17170, PEQU_02039, PEQU_08990, PEQU_21394, PEQU_29743, PEQU_27098, PEQU_07433, PEQU_41723, PEQU_12884,
PEQU_04349, PEQU_23989, PEQU_37812, PEQU_39394, PEQU_07553, PEQU_05658, PEQU_22596, PEQU_24566, PEQU_18355, PEQU_05879, PEQU_06429, PEQU_24730, PEQU_37439, PEQU_35281, PEQU_30012, PEQU_17360, PEQU_16040, PEQU_33287, PEQU_12362, PEQU_20117, PEQU_02840, PEQU_05953, PEQU_10445, PEQU_19348, PEQU_05386,
PEQU_35702, PEQU_13813, PEQU_16180, PEQU_00261, PEQU_05444, PEQU_31791, PEQU_27455, PEQU_35699, PEQU_09608, PEQU_19447, PEQU_28771, PEQU_02004, PEQU_34394, PEQU_31246, PEQU_05555, PEQU_31397, PEQU_36449, PEQU_08155, PEQU_33053, PEQU_11551, PEQU_25280, PEQU_33829, PEQU_17935, PEQU_05647, PEQU_20873,
PEQU_05866, PEQU_08112, PEQU_34222, PEQU_12459, PEQU_07734, PEQU_26619, PEQU_03094, PEQU_16152, PEQU_39421, PEQU_39814, PEQU_02159, PEQU_35692, PEQU_21760, PEQU_39336, PEQU_01092, PEQU_14517, PEQU_34217, PEQU_06408, PEQU_15622, PEQU_23077, PEQU_31886, PEQU_42275, PEQU_07582, PEQU_16975, PEQU_14321,
PEQU_27343, PEQU_06904, PEQU_16242, PEQU_36109, PEQU_24048, PEQU_10463, PEQU_07037, PEQU_41453, PEQU_05515, PEQU_08059, PEQU_28372, PEQU_28224, PEQU_33000, PEQU_28706, PEQU_03275, PEQU_24267, PEQU_22452, PEQU_26391, PEQU_08365, PEQU_31990, PEQU_14573, PEQU_11517, PEQU_06859, PEQU_23995, PEQU_04424,
PEQU_33933, PEQU_07072, PEQU_09975, PEQU_00782, PEQU_38732, PEQU_17475, PEQU_08731, PEQU_17528, PEQU_42005, PEQU_25759, PEQU_04703, PEQU_06491, PEQU_39840, PEQU_03834, PEQU_11528, PEQU_10895, PEQU_21847, PEQU_25177, PEQU_07514, PEQU_00417, PEQU_26659, PEQU_28750, PEQU_03903, PEQU_13101, PEQU_06900,
PEQU_19153, PEQU_28201, PEQU_29915, PEQU_25207, PEQU_23000, PEQU_22473, PEQU_41449, PEQU_28425, PEQU_12695, PEQU_24097, PEQU_07303, PEQU_41874, PEQU_09171, PEQU_11493, PEQU_08140, PEQU_03291, PEQU_19459, PEQU_19742, PEQU_05696, PEQU_08505, PEQU_28246, PEQU_21171, PEQU_12987, PEQU_40855, PEQU_28459,
PEQU_31324, PEQU_32108, PEQU_20665, PEQU_39483, PEQU_18211, PEQU_23763, PEQU_16563, PEQU_18757, PEQU_19330, PEQU_00947, PEQU_20678, PEQU_02397, PEQU_16243, PEQU_03692, PEQU_16205, PEQU_13220, PEQU_35215, PEQU_14257, PEQU_01355, PEQU_12622, PEQU_08818, PEQU_06691, PEQU_06807, PEQU_38555, PEQU_24135,
PEQU_33372, PEQU_29873, PEQU_00594, PEQU_12711, PEQU_40020, PEQU_17855, PEQU_38138, PEQU_08850, PEQU_04199, PEQU_27146, PEQU_03745, PEQU_31526, PEQU_37301, PEQU_05816, PEQU_33632, PEQU_07348, PEQU_13815, PEQU_28083, PEQU_06606, PEQU_27972, PEQU_38195, PEQU_23587, PEQU_20786, PEQU_11284, PEQU_17496,
PEQU_31988, PEQU_04223, PEQU_10157, PEQU_01880, PEQU_34622, PEQU_08451, PEQU_24873, PEQU_01054, PEQU_41247, PEQU_34065, PEQU_21177, PEQU_16344, PEQU_32859, PEQU_19864, PEQU_26133, PEQU_26234, PEQU_26639, PEQU_05556, PEQU_23216, PEQU_03677, PEQU_17800, PEQU_11462, PEQU_13094, PEQU_27014, PEQU_26990,
PEQU_33317, PEQU_30089, PEQU_01441, PEQU_15594, PEQU_11765, PEQU_25878, PEQU_03656, PEQU_13424, PEQU_38130, PEQU_06645, PEQU_25321, PEQU_20131, PEQU_31939, PEQU_15029, PEQU_27948, PEQU_13778, PEQU_05505, PEQU_10409, PEQU_14264, PEQU_10612, PEQU_38008, PEQU_12478, PEQU_01391, PEQU_09419, PEQU_17403,
PEQU_31830, PEQU_36800, PEQU_10595, PEQU_26250, PEQU_17545, PEQU_36734, PEQU_30238, PEQU_23276, PEQU_06991, PEQU_26956, PEQU_12107, PEQU_04278, PEQU_24845, PEQU_09628, PEQU_04342, PEQU_17992, PEQU_21205, PEQU_23758, PEQU_23478, PEQU_18894, PEQU_01625, PEQU_05859, PEQU_15803, PEQU_00444, PEQU_34272,
PEQU_00083, PEQU_13976, PEQU_02021, PEQU_24194, PEQU_22502, PEQU_30064, PEQU_03707, PEQU_09355, PEQU_40148, PEQU_08639, PEQU_38507, PEQU_06058, PEQU_04630, PEQU_28760, PEQU_40341, PEQU_15470, PEQU_12980, PEQU_00429, PEQU_05229, PEQU_06590, PEQU_15247, PEQU_13151, PEQU_21816, PEQU_21450, PEQU_31704,
PEQU_27828, PEQU_37338, PEQU_12655, PEQU_21421, PEQU_21118, PEQU_03387, PEQU_16669, PEQU_03823, PEQU_31375, PEQU_20098, PEQU_20498, PEQU_11388, PEQU_11563, PEQU_40428, PEQU_34901, PEQU_16618, PEQU_05675, PEQU_11001, PEQU_15800, PEQU_29291, PEQU_19134, PEQU_05974, PEQU_14880, PEQU_21454, PEQU_39529,
PEQU_09595, PEQU_01335, PEQU_19393, PEQU_26614, PEQU_09311, PEQU_13196, PEQU_06953, PEQU_14197, PEQU_05035, PEQU_22688, PEQU_03343, PEQU_40381, PEQU_23326, PEQU_39988, PEQU_31403, PEQU_06812, PEQU_26902, PEQU_22788, PEQU_10753, PEQU_06844, PEQU_14388, PEQU_20389, PEQU_12079, PEQU_21406, PEQU_05568,
PEQU_09936, PEQU_17356, PEQU_23711, PEQU_10817

Regulon: PEQU_17795 targets
